Organism: Durio zibethinus
Source: MapMan bin assignment (PLAZA 5.0)

Lipocalin (1):
Duzib213G0630

Protein (1):
Duzib106G1789

Protein (2):
Duzib168G2063, Duzib170G0104

MapMan bin: Photosynthesis > photophosphorylation > photosystem II > photosynthetic acclimation > non-photochemical quenching (NPQ) > qH-type antenna quenching
Identifier: 1.1.1.5.3.2
Parent bin: Photosynthesis > photophosphorylation > photosystem II > photosynthetic acclimation > non-photochemical quenching (NPQ)
Child terms with annotated genes: Photosynthesis > photophosphorylation > photosystem II > photosynthetic acclimation > non-photochemical quenching (NPQ) > qH-type antenna quenching > NPQ-regulatory lipocalin (LCNP) (1); Photosynthesis > photophosphorylation > photosystem II > photosynthetic acclimation > non-photochemical quenching (NPQ) > qH-type antenna quenching > NPQ-regulatory protein (SOQ1) (1); Photosynthesis > photophosphorylation > photosystem II > photosynthetic acclimation > non-photochemical quenching (NPQ) > qH-type antenna quenching > NPQ-regulatory protein (ROQH1) (2)
